Organism: Selaginella moellendorffii
Source: MapMan bin assignment (PLAZA 5.0)

Protein factor (1):
SMO358G0723

Protein factor (1):
SMO201G0167

Protein factor (1):
SMO340G0141

Protein factor (1):
SMO118G0007

MapMan bin: RNA processing > pre-mRNA splicing > U2-type-intron-specific major spliceosome > U4/U6 U5 small nuclear ribonucleoprotein particle (snRNP)
Identifier: 16.2.1.5
Parent bin: RNA processing > pre-mRNA splicing > U2-type-intron-specific major spliceosome
Child terms with annotated genes: RNA processing > pre-mRNA splicing > U2-type-intron-specific major spliceosome > U4/U6 U5 small nuclear ribonucleoprotein particle (snRNP) > protein factor (snRNP27) (1); RNA processing > pre-mRNA splicing > U2-type-intron-specific major spliceosome > U4/U6 U5 small nuclear ribonucleoprotein particle (snRNP) > protein factor (SNU23) (1); RNA processing > pre-mRNA splicing > U2-type-intron-specific major spliceosome > U4/U6 U5 small nuclear ribonucleoprotein particle (snRNP) > protein factor (PRPF3) (1); RNA processing > pre-mRNA splicing > U2-type-intron-specific major spliceosome > U4/U6 U5 small nuclear ribonucleoprotein particle (snRNP) > protein factor (USP39) (1)
